L-arginine biosynthesis in Sterolibacterium denitrificans

Class: Amino-acid biosynthesis. Proteins placed by automatic annotation (unreviewed entries).

Sub-pathway: N(2)-acetyl-L-ornithine from L-glutamate
Step 1 of 4: amino-acid N-acetyltransferase (EC 2.3.1.1). Genes: argA (ACY05_02010, A0A656Z8L0), argA (SDENCHOL_21042, A0A7Z7HSP2)
  L-glutamate + acetyl-CoA = N-acetyl-L-glutamate + CoA + H(+) [RHEA:24292]
Step 1 of 4: amino-acid N-acetyltransferase (EC 2.3.1.1); glutamate N-acetyltransferase (EC 2.3.1.35). Genes: argJ (ACY05_03560, A0A656Z735)
  L-glutamate + acetyl-CoA = N-acetyl-L-glutamate + CoA + H(+) [RHEA:24292]
  N(2)-acetyl-L-ornithine + L-glutamate = N-acetyl-L-glutamate + L-ornithine [RHEA:15349]
Step 2 of 4: acetylglutamate kinase (EC 2.7.2.8). Genes: argB (SDENCHOL_11181, A0A7Z7MV09)
  N-acetyl-L-glutamate + ATP = N-acetyl-L-glutamyl 5-phosphate + ADP [RHEA:14629]
Step 3 of 4: N-acetyl-gamma-glutamyl-phosphate reductase (EC 1.2.1.38). Genes: argC (SDENCHOL_10005, A0A7Z7HNY5)
  N-acetyl-L-glutamate 5-semialdehyde + phosphate + NADP(+) = N-acetyl-L-glutamyl 5-phosphate + NADPH + H(+) [RHEA:21588]
Step 4 of 4: acetylornithine transaminase (EC 2.6.1.11). Genes: argD (ACY05_02585, A0A656ZA36), argD (SDENCHOL_21156, A0A7Z7MWM6)
  N(2)-acetyl-L-ornithine + 2-oxoglutarate = N-acetyl-L-glutamate 5-semialdehyde + L-glutamate [RHEA:18049]

Sub-pathway: carbamoyl phosphate from bicarbonate
Step 1 of 1: carbamoyl-phosphate synthase (glutamine-hydrolyzing) (EC 6.3.5.5). Genes: carA (SDENCHOL_11099, A0A7Z7HQX4)
  hydrogencarbonate + L-glutamine + 2 ATP + H2O = carbamoyl phosphate + L-glutamate + 2 ADP + phosphate + 2 H(+) [RHEA:18633]
  L-glutamine + H2O = L-glutamate + NH4(+) [RHEA:15889]
Step 1 of 1: carbamoyl-phosphate synthase (glutamine-hydrolyzing) (EC 6.3.5.5); carbamoyl-phosphate synthase (ammonia) (EC 6.3.4.16). Genes: carB (SDENCHOL_11100, A0A7Z7HR58)
  hydrogencarbonate + L-glutamine + 2 ATP + H2O = carbamoyl phosphate + L-glutamate + 2 ADP + phosphate + 2 H(+) [RHEA:18633]
  hydrogencarbonate + NH4(+) + 2 ATP = carbamoyl phosphate + 2 ADP + phosphate + 2 H(+) [RHEA:18029]

Sub-pathway: L-arginine from L-ornithine and carbamoyl phosphate
Step 1 of 3: ornithine carbamoyltransferase (EC 2.1.3.3). Genes: ACY05_02580 (A0A656ZD16), argF (SDENCHOL_21155, A0A7Z7MWC5)
  carbamoyl phosphate + L-ornithine = L-citrulline + phosphate + H(+) [RHEA:19513]
Step 2 of 3: argininosuccinate synthase (EC 6.3.4.5). Genes: argG (ACY05_02575, A0A656Z9Z4)
  L-citrulline + L-aspartate + ATP = 2-(N(omega)-L-arginino)succinate + AMP + diphosphate + H(+) [RHEA:10932]
Step 3 of 3: argininosuccinate lyase (EC 4.3.2.1). Genes: argH (ACY05_04075, A0A656Z6U1)
  2-(N(omega)-L-arginino)succinate = fumarate + L-arginine [RHEA:24020]

Not placed at a step:
Other members. Genes: argH (SDENCHOL_10156, A0A7Z7HNY1), argJ (SDENCHOL_10798, A0A7Z7HPQ5), argG (SDENCHOL_21154, A0A7Z7MW68)
